Pathway: Mitophagy - animal - Numenius arquata (Eurasian curlew)
KEGG pathway narq04137
Organism: Numenius arquata (Eurasian curlew) (Eukaryotes > Animals > Birds > other Neoaves)
The steps and any description are KEGG's general ones. This genome's genes are matched to them by orthology.
Only part of this genome's gene assignments is listed here.
Class: Cellular Processes > Transport and catabolism

Interactions and regulation (reference wiring, genes placed by orthology)
AMFR activates the complex of UBA52 group (UBA52, RPS27A, UBB, 141472688 [UBB_C]) + MFN1 group (MFN1, MFN2, RHOT1, RHOT2, FKBP8, TOMM70) by ubiquitination.
The complex of PINK1 + TOMM70 + TOMM20 activates SIAH1, ARIH1 and BECN1.
The complex of PINK1 + TOMM70 + TOMM20 activates PRKN by phosphorylation.
ARIH1 activates the complex of UBA52 group + MFN1 group by ubiquitination.
SIAH1 activates the complex of UBA52 group + MFN1 group by ubiquitination.
PRKN activates the complex of UBA52 group + MFN1 group by ubiquitination.
PRKN inhibits MFN2.
PINK1 activates BCL2L1 by phosphorylation.
BCL2L1 inhibits PGAM5.
PGAM5 inhibits FUNDC1 by dephosphorylation.
FUNDC1 binds GABARAPL1 group (GABARAPL1, GABARAPL2, MAP1LC3A, MAP1LC3B).
MUL1/141468138 [MUL1] activates the complex of UBA52 group + MFN1 group by ubiquitination.
TBK1 activates SQSTM1 and OPTN by phosphorylation.
SQSTM1 binds GABARAPL1 group.
OPTN binds GABARAPL1 group.
USP8 activates PRKN.
USP30 inhibits MFN1 group.
MFN1 group binds TAX1BP1, SQSTM1 and OPTN.
TAX1BP1 binds GABARAPL1 group.
SRC inhibits FUNDC1 by phosphorylation.
ULK1 activates FUNDC1 and BNIP3 by phosphorylation.
BNIP3 binds GABARAPL1 group.
EIF2AK3 phosphorylates EIF2S1.
EIF2S1 activates ATF4.
ATF4 induces expression of PRKN.
HRAS group (HRAS, KRAS, NRAS, MRAS, RRAS2) indirectly activates HIF1A.
HIF1A induces expression of BNIP3.
MAPK8/MAPK10/MAPK9 activates JUN by phosphorylation.
E2F1 induces expression of BNIP3.
FKBP8 binds GABARAPL1 group.
MUL1/141468138 [MUL1] binds GABARAPL1 group.
PHB2 binds GABARAPL1 group.
NLRX1 binds GABARAPL1 group.
MTX2/MTX1/MTX3 binds GABARAPL1 group.
RABGEF1 activates RAB5A/RAB5C.
The complex of MON1A + CCZ1 activates RAB7A.
PRKN indirectly activates MITF.
TBC1D15 activates RAB7A.

Genes
HRAS (141466173): GTPase HRas [K02833]
UBA52 (141475371): ubiquitin-large subunit ribosomal protein L40e [K02927]
RPS27A (141466453): ubiquitin-small subunit ribosomal protein S27Ae [K02977]
EIF2S1 (141465450): translation initiation factor 2 subunit 1 [K03237]
ATF4 (141479156): cyclic AMP-dependent transcription factor ATF-4 [K04374]
MAPK8 (141469399): mitogen-activated protein kinase 8/9/10 (c-Jun N-terminal kinase) [K04440; EC 2.7.11.24]
MAPK10 (141469635): mitogen-activated protein kinase 8/9/10 (c-Jun N-terminal kinase) [K04440; EC 2.7.11.24]
MAPK9 (141470093): mitogen-activated protein kinase 8/9/10 (c-Jun N-terminal kinase) [K04440; EC 2.7.11.24]
JUN (141467076): transcription factor AP-1 [K04448]
SIAH1 (141471548): E3 ubiquitin-protein ligase SIAH1 [K04506; EC 2.3.2.27]
PRKN (141462670): parkin [K04556; EC 2.3.2.31]
BCL2L1 (141470995): Bcl-2-like 1 (apoptosis regulator Bcl-X) [K04570]
TBK1 (141478155): TANK-binding kinase 1 [K05410; EC 2.7.11.10]
PINK1 (141473949): PTEN induced putative kinase 1 [K05688; EC 2.7.11.1]
SRC (141471062): tyrosine-protein kinase Src [K05704; EC 2.7.10.2]
MFN2 (141474088): mitofusin 2 [K06030; EC 3.6.5.-]
KRAS (141462503): GTPase KRas [K07827]
NRAS (141475241): GTPase NRas [K07828]
RRAS2 (141465323): Ras-related protein R-Ras2 [K07830]
MRAS (141463480): Ras-related protein M-Ras [K07831]
RHOT1 (141472854): mitochondrial Rho GTPase 1 [K07870; EC 3.6.5.-]
RHOT2 (141471711): mitochondrial Rho GTPase 2 [K07871; EC 3.6.5.-]
RAB5A (141466285): Ras-related protein Rab-5A [K07887]
RAB5C (141474678): Ras-related protein Rab-5C [K07889]
RAB7A (141466993): Ras-related protein Rab-7A [K07897; EC 3.6.5.2]
HIF1A (141465410): hypoxia-inducible factor 1 alpha [K08268]
BECN1 (141474982): beclin [K08334]
GABARAPL1 (141467841): GABA(A) receptor-associated protein [K08341]
GABARAPL2 (141471361): GABA(A) receptor-associated protein [K08341]
141472688: ubiquitin B/C [K08770]
UBB (141473191): ubiquitin B/C [K08770]
EIF2AK3 (141464617): eukaryotic translation initiation factor 2-alpha kinase 3 [K08860; EC 2.7.11.1]
FOXO3 (141466302): forkhead box protein O3 [K09408]
MITF (141467733): microphthalmia-associated transcription factor [K09455]
FKBP8 (141478232): FK506-binding protein 8 [K09574; EC 5.2.1.8]
MAP1LC3A (141470853): microtubule-associated protein 1 light chain [K10435]
MAP1LC3B (141471427): microtubule-associated protein 1 light chain [K10435]
AMFR (141467374): E3 ubiquitin-protein ligase AMFR [K10636; EC 2.3.2.36]
USP8 (141469910): ubiquitin carboxyl-terminal hydrolase 8 [K11839; EC 3.4.19.12]
USP30 (141472437): ubiquitin carboxyl-terminal hydrolase 30 [K11851; EC 3.4.19.12]
ARIH1 (141469762): ariadne-1 [K11968; EC 2.3.2.31]
NLRX1 (141474477): NLR family member X1 [K12653]
141476717: transitional endoplasmic reticulum ATPase [K13525]
VCP (141477526): transitional endoplasmic reticulum ATPase [K13525]
SQSTM1 (141469885): sequestosome 1 [K14381]
BNIP3 (141472117): BCL2/adenovirus E1B 19 kDa protein-interacting protein 3 [K15464]
PGAM5 (141472477): serine/threonine-protein phosphatase PGAM5 [K15637; EC 3.1.3.16]
141468138: E3 ubiquitin-protein ligase MUL1 [K15688; EC 2.3.2.27]
MUL1 (141474047): E3 ubiquitin-protein ligase MUL1 [K15688; EC 2.3.2.27]
PHB2 (141472864): prohibitin 2 [K17081]
E2F1 (141471179): transcription factor E2F1 [K17454]
TOMM70 (141470302): mitochondrial import receptor subunit TOM70 [K17768]
TOMM20 (141479446): mitochondrial import receptor subunit TOM20 [K17770]
MTX2 (141463002): metaxin [K17776]
MTX1 (141475955): metaxin [K17776]
MTX3 (141477040): metaxin [K17776]
ATG9A (141463216): autophagy-related protein 9 [K17907]
FUNDC1 (141468253): FUN14 domain-containing protein 1 [K17986]
OPTN (141478164): optineurin [K19946]
RABGEF1 (141473446): Rab5 GDP/GTP exchange factor [K20131]
TBC1D15 (141474693): TBC1 domain family member 15 [K20168]
MON1A (141467646): vacuolar fusion protein MON1 [K20195]
TAX1BP1 (141466743): Tax1-binding protein 1 [K21347]
MFN1 (141468109): mitofusin 1 [K21356; EC 3.6.5.-]
ULK1 (141472340): serine/threonine-protein kinase ULK1 [K21357; EC 2.7.11.1]
CCZ1 (141472033): vacuolar fusion protein CCZ1, animal type [K27045]
